MapMan bin: RNA biosynthesis > organelle machinery > RNA polymerase activities > plastid-encoded RNA polymerase (PEP) complex > regulatory co-factor components > component TAC16
Species: Oryza sativa ssp. japonica
Database: MapMan bin assignment (PLAZA 5.0)
Identifier: 15.6.1.2.3.6
Parent bin: RNA biosynthesis > organelle machinery > RNA polymerase activities > plastid-encoded RNA polymerase (PEP) complex > regulatory co-factor components

Genes assigned to this bin (1):
- LOC4338302 (protein PLASTID TRANSCRIPTIONALLY ACTIVE 16, chloroplastic)
